Organism: Roseospira marina. Proteins placed by automatic annotation (unreviewed entries).

Sub-pathway: D-alanine from L-alanine
Step 1 of 1: alanine racemase (EC 5.1.1.1). Genes: alr (F1188_12375, A0A5M6IBR6)
  L-alanine = D-alanine [RHEA:20249]

Pathway: D-alanine biosynthesis (amino-acid biosynthesis) in Roseospira marina.
